# RNA processing > organelle machinery > RNA modification > C-to-U RNA editing > PPR-type RNA editing factor activities

Organism: Oryza alta
Source: MapMan bin assignment (PLAZA 5.0)

RNA processing > organelle machinery > RNA modification > C-to-U RNA editing > PPR-type RNA editing factor activities > RNA editing factor (SLO1) (2):
- GWHGAZTO060760
- GWHGAZTO008416

RNA processing > organelle machinery > RNA modification > C-to-U RNA editing > PPR-type RNA editing factor activities > RNA editing factor (MEF12) (2):
GWHGAZTO080134, GWHGAZTO030459

RNA processing > organelle machinery > RNA modification > C-to-U RNA editing > PPR-type RNA editing factor activities > RNA editing factor (MEF13) (2):
- GWHGAZTO009765
- GWHGAZTO062054

RNA processing > organelle machinery > RNA modification > C-to-U RNA editing > PPR-type RNA editing factor activities > RNA editing factor (MEF14) (2):
- GWHGAZTO012185
- GWHGAZTO064201

RNA processing > organelle machinery > RNA modification > C-to-U RNA editing > PPR-type RNA editing factor activities > RNA editing factor (MEF18) (1):
GWHGAZTO002830

RNA processing > organelle machinery > RNA modification > C-to-U RNA editing > PPR-type RNA editing factor activities > RNA editing factor (MEF19) (2):
GWHGAZTO049277 GWHGAZTO095908

RNA processing > organelle machinery > RNA modification > C-to-U RNA editing > PPR-type RNA editing factor activities > RNA editing factor (MEF21) (1):
- GWHGAZTO035057

RNA processing > organelle machinery > RNA modification > C-to-U RNA editing > PPR-type RNA editing factor activities > RNA editing factor (DYW2) (4):
- GWHGAZTO077896
- GWHGAZTO004938
- GWHGAZTO057261
- GWHGAZTO028027

RNA processing > organelle machinery > RNA modification > C-to-U RNA editing > PPR-type RNA editing factor activities > RNA editing factor (SLO2) (2):
GWHGAZTO029688, GWHGAZTO079364

RNA processing > organelle machinery > RNA modification > C-to-U RNA editing > PPR-type RNA editing factor activities > RNA editing factor (POCO) (4):
GWHGAZTO090304, GWHGAZTO042631, GWHGAZTO054487, GWHGAZTO040082

RNA processing > organelle machinery > RNA modification > C-to-U RNA editing > PPR-type RNA editing factor activities > RNA editing factor (MEF37) (2):
GWHGAZTO061100 GWHGAZTO008745

RNA processing > organelle machinery > RNA modification > C-to-U RNA editing > PPR-type RNA editing factor activities > RNA editing factor (MEF29) (2):
GWHGAZTO037258, GWHGAZTO086101

RNA processing > organelle machinery > RNA modification > C-to-U RNA editing > PPR-type RNA editing factor activities > RNA editing factor (REME2/PGL1) (2):
GWHGAZTO013822 GWHGAZTO065739

RNA processing > organelle machinery > RNA modification > C-to-U RNA editing > PPR-type RNA editing factor activities > RNA editing factor (MEF35) (2):
- GWHGAZTO083785
- GWHGAZTO034880

RNA processing > organelle machinery > RNA modification > C-to-U RNA editing > PPR-type RNA editing factor activities > RNA editing factor (OTP72) (3):
GWHGAZTO007043 GWHGAZTO027534 GWHGAZTO077401

RNA processing > organelle machinery > RNA modification > C-to-U RNA editing > PPR-type RNA editing factor activities > RNA editing factor (OTP71) (2):
GWHGAZTO003286, GWHGAZTO055631

RNA processing > organelle machinery > RNA modification > C-to-U RNA editing > PPR-type RNA editing factor activities > RNA editing factor (OTP87) (2):
- GWHGAZTO097767
- GWHGAZTO051327

RNA processing > organelle machinery > RNA modification > C-to-U RNA editing > PPR-type RNA editing factor activities > RNA editing factor (MEF32) (2):
GWHGAZTO083711, GWHGAZTO034824

RNA processing > organelle machinery > RNA modification > C-to-U RNA editing > PPR-type RNA editing factor activities > RNA editing factor (MEF1) (1):
- GWHGAZTO004125

RNA processing > organelle machinery > RNA modification > C-to-U RNA editing > PPR-type RNA editing factor activities > RNA editing factor (MEF25) (2):
GWHGAZTO061886 GWHGAZTO009602

RNA processing > organelle machinery > RNA modification > C-to-U RNA editing > PPR-type RNA editing factor activities > RNA editing factor (SLG1) (2):
- GWHGAZTO079406
- GWHGAZTO029731

RNA processing > organelle machinery > RNA modification > C-to-U RNA editing > PPR-type RNA editing factor activities > RNA editing factor (DYW7) (2):
- GWHGAZTO027241
- GWHGAZTO077106

RNA processing > organelle machinery > RNA modification > C-to-U RNA editing > PPR-type RNA editing factor activities > RNA editing factor (DEK36) (2):
- GWHGAZTO026978
- GWHGAZTO076853

RNA processing > organelle machinery > RNA modification > C-to-U RNA editing > PPR-type RNA editing factor activities > RNA editing factor (GRS1/EMP9) (2):
- GWHGAZTO045511
- GWHGAZTO092989

RNA processing > organelle machinery > RNA modification > C-to-U RNA editing > PPR-type RNA editing factor activities > RNA editing factor (SLO4) (1):
GWHGAZTO079881

RNA processing > organelle machinery > RNA modification > C-to-U RNA editing > PPR-type RNA editing factor activities > RNA editing factor (SEL1/PDM1) (2):
- GWHGAZTO075663
- GWHGAZTO025714

RNA processing > organelle machinery > RNA modification > C-to-U RNA editing > PPR-type RNA editing factor activities > RNA editing factor (CLB19) (2):
GWHGAZTO021003, GWHGAZTO072612

RNA processing > organelle machinery > RNA modification > C-to-U RNA editing > PPR-type RNA editing factor activities > RNA editing factor (ECB2/VAC1) (1):
- GWHGAZTO085214

RNA processing > organelle machinery > RNA modification > C-to-U RNA editing > PPR-type RNA editing factor activities > RNA editing factor (AEF1) (2):
- GWHGAZTO031278
- GWHGAZTO080978

RNA processing > organelle machinery > RNA modification > C-to-U RNA editing > PPR-type RNA editing factor activities > RNA editing factor (CRR21) (1):
- GWHGAZTO056120

RNA processing > organelle machinery > RNA modification > C-to-U RNA editing > PPR-type RNA editing factor activities > RNA editing factor (CRR22) (2):
GWHGAZTO036631, GWHGAZTO085530

RNA processing > organelle machinery > RNA modification > C-to-U RNA editing > PPR-type RNA editing factor activities > RNA editing factor (CRR28) (1):
GWHGAZTO090054

RNA processing > organelle machinery > RNA modification > C-to-U RNA editing > PPR-type RNA editing factor activities > RNA editing factor (ELI1) (1):
GWHGAZTO089481

RNA processing > organelle machinery > RNA modification > C-to-U RNA editing > PPR-type RNA editing factor activities > RNA editing factor (OTP81) (1):
- GWHGAZTO040988

RNA processing > organelle machinery > RNA modification > C-to-U RNA editing > PPR-type RNA editing factor activities > RNA editing factor (OTP84) (2):
GWHGAZTO027836, GWHGAZTO077708

RNA processing > organelle machinery > RNA modification > C-to-U RNA editing > PPR-type RNA editing factor activities > RNA editing factor (MEF7) (2):
GWHGAZTO003603 GWHGAZTO055970

RNA processing > organelle machinery > RNA modification > C-to-U RNA editing > PPR-type RNA editing factor activities > RNA editing factor (OTP85) (2):
GWHGAZTO027098 GWHGAZTO076978

RNA processing > organelle machinery > RNA modification > C-to-U RNA editing > PPR-type RNA editing factor activities > RNA editing factor (OTP86) (2):
- GWHGAZTO030030
- GWHGAZTO079706

RNA processing > organelle machinery > RNA modification > C-to-U RNA editing > PPR-type RNA editing factor activities > RNA editing factor (ECD1) (2):
- GWHGAZTO033270
- GWHGAZTO082335

RNA processing > organelle machinery > RNA modification > C-to-U RNA editing > PPR-type RNA editing factor activities > RNA editing factor (OTP90) (1):
- GWHGAZTO092337

RNA processing > organelle machinery > RNA modification > C-to-U RNA editing > PPR-type RNA editing factor activities > RNA editing factor (PPME) (2):
- GWHGAZTO081171
- GWHGAZTO093031

RNA processing > organelle machinery > RNA modification > C-to-U RNA editing > PPR-type RNA editing factor activities > RNA editing factor (DOT4) (2):
- GWHGAZTO040712
- GWHGAZTO053760

RNA processing > organelle machinery > RNA modification > C-to-U RNA editing > PPR-type RNA editing factor activities > RNA editing factor (MEF8-group) (2):
- GWHGAZTO004938
- GWHGAZTO057261

RNA processing > organelle machinery > RNA modification > C-to-U RNA editing > PPR-type RNA editing factor activities > RNA editing factor (PDM2) (2):
GWHGAZTO003405, GWHGAZTO055762

RNA processing > organelle machinery > RNA modification > C-to-U RNA editing > PPR-type RNA editing factor activities > RNA editing factor (CWM1) (2):
GWHGAZTO040773 GWHGAZTO053689

RNA processing > organelle machinery > RNA modification > C-to-U RNA editing > PPR-type RNA editing factor activities > RNA editing factor (CRR2) (2):
GWHGAZTO005966, GWHGAZTO058270

RNA processing > organelle machinery > RNA modification > C-to-U RNA editing > PPR-type RNA editing factor activities > RNA editing factor (COD1) (1):
GWHGAZTO063716

RNA processing > organelle machinery > RNA modification > C-to-U RNA editing > PPR-type RNA editing factor activities > RNA editing factor (PGN) (2):
GWHGAZTO002204, GWHGAZTO054639

RNA processing > organelle machinery > RNA modification > C-to-U RNA editing > PPR-type RNA editing factor activities > RNA editing factor (MEF9) (2):
- GWHGAZTO086491
- GWHGAZTO037655

RNA processing > organelle machinery > RNA modification > C-to-U RNA editing > PPR-type RNA editing factor activities > RNA editing factor (MEF10) (1):
- GWHGAZTO005695

RNA processing > organelle machinery > RNA modification > C-to-U RNA editing > PPR-type RNA editing factor activities > RNA editing factor (MEF11) (1):
- GWHGAZTO064559

Identifier: 16.11.3.3.4
Parent bin: RNA processing > organelle machinery > RNA modification > C-to-U RNA editing
Child terms with annotated genes: RNA processing > organelle machinery > RNA modification > C-to-U RNA editing > PPR-type RNA editing factor activities > RNA editing factor (SLO1) (2); RNA processing > organelle machinery > RNA modification > C-to-U RNA editing > PPR-type RNA editing factor activities > RNA editing factor (MEF12) (2); RNA processing > organelle machinery > RNA modification > C-to-U RNA editing > PPR-type RNA editing factor activities > RNA editing factor (MEF13) (2); RNA processing > organelle machinery > RNA modification > C-to-U RNA editing > PPR-type RNA editing factor activities > RNA editing factor (MEF14) (2); RNA processing > organelle machinery > RNA modification > C-to-U RNA editing > PPR-type RNA editing factor activities > RNA editing factor (MEF18) (1); RNA processing > organelle machinery > RNA modification > C-to-U RNA editing > PPR-type RNA editing factor activities > RNA editing factor (MEF19) (2); RNA processing > organelle machinery > RNA modification > C-to-U RNA editing > PPR-type RNA editing factor activities > RNA editing factor (MEF21) (1); RNA processing > organelle machinery > RNA modification > C-to-U RNA editing > PPR-type RNA editing factor activities > RNA editing factor (DYW2) (4); RNA processing > organelle machinery > RNA modification > C-to-U RNA editing > PPR-type RNA editing factor activities > RNA editing factor (SLO2) (2); RNA processing > organelle machinery > RNA modification > C-to-U RNA editing > PPR-type RNA editing factor activities > RNA editing factor (POCO) (4); RNA processing > organelle machinery > RNA modification > C-to-U RNA editing > PPR-type RNA editing factor activities > RNA editing factor (MEF37) (2); RNA processing > organelle machinery > RNA modification > C-to-U RNA editing > PPR-type RNA editing factor activities > RNA editing factor (MEF29) (2); RNA processing > organelle machinery > RNA modification > C-to-U RNA editing > PPR-type RNA editing factor activities > RNA editing factor (REME2/PGL1) (2); RNA processing > organelle machinery > RNA modification > C-to-U RNA editing > PPR-type RNA editing factor activities > RNA editing factor (MEF35) (2); RNA processing > organelle machinery > RNA modification > C-to-U RNA editing > PPR-type RNA editing factor activities > RNA editing factor (OTP72) (3); RNA processing > organelle machinery > RNA modification > C-to-U RNA editing > PPR-type RNA editing factor activities > RNA editing factor (OTP71) (2); RNA processing > organelle machinery > RNA modification > C-to-U RNA editing > PPR-type RNA editing factor activities > RNA editing factor (OTP87) (2); RNA processing > organelle machinery > RNA modification > C-to-U RNA editing > PPR-type RNA editing factor activities > RNA editing factor (MEF32) (2); RNA processing > organelle machinery > RNA modification > C-to-U RNA editing > PPR-type RNA editing factor activities > RNA editing factor (MEF1) (1); RNA processing > organelle machinery > RNA modification > C-to-U RNA editing > PPR-type RNA editing factor activities > RNA editing factor (MEF25) (2); RNA processing > organelle machinery > RNA modification > C-to-U RNA editing > PPR-type RNA editing factor activities > RNA editing factor (SLG1) (2); RNA processing > organelle machinery > RNA modification > C-to-U RNA editing > PPR-type RNA editing factor activities > RNA editing factor (DYW7) (2); RNA processing > organelle machinery > RNA modification > C-to-U RNA editing > PPR-type RNA editing factor activities > RNA editing factor (DEK36) (2); RNA processing > organelle machinery > RNA modification > C-to-U RNA editing > PPR-type RNA editing factor activities > RNA editing factor (GRS1/EMP9) (2); RNA processing > organelle machinery > RNA modification > C-to-U RNA editing > PPR-type RNA editing factor activities > RNA editing factor (SLO4) (1); RNA processing > organelle machinery > RNA modification > C-to-U RNA editing > PPR-type RNA editing factor activities > RNA editing factor (SEL1/PDM1) (2); RNA processing > organelle machinery > RNA modification > C-to-U RNA editing > PPR-type RNA editing factor activities > RNA editing factor (CLB19) (2); RNA processing > organelle machinery > RNA modification > C-to-U RNA editing > PPR-type RNA editing factor activities > RNA editing factor (ECB2/VAC1) (1); RNA processing > organelle machinery > RNA modification > C-to-U RNA editing > PPR-type RNA editing factor activities > RNA editing factor (AEF1) (2); RNA processing > organelle machinery > RNA modification > C-to-U RNA editing > PPR-type RNA editing factor activities > RNA editing factor (CRR21) (1); RNA processing > organelle machinery > RNA modification > C-to-U RNA editing > PPR-type RNA editing factor activities > RNA editing factor (CRR22) (2); RNA processing > organelle machinery > RNA modification > C-to-U RNA editing > PPR-type RNA editing factor activities > RNA editing factor (CRR28) (1); RNA processing > organelle machinery > RNA modification > C-to-U RNA editing > PPR-type RNA editing factor activities > RNA editing factor (ELI1) (1); RNA processing > organelle machinery > RNA modification > C-to-U RNA editing > PPR-type RNA editing factor activities > RNA editing factor (OTP81) (1); RNA processing > organelle machinery > RNA modification > C-to-U RNA editing > PPR-type RNA editing factor activities > RNA editing factor (OTP84) (2); RNA processing > organelle machinery > RNA modification > C-to-U RNA editing > PPR-type RNA editing factor activities > RNA editing factor (MEF7) (2); RNA processing > organelle machinery > RNA modification > C-to-U RNA editing > PPR-type RNA editing factor activities > RNA editing factor (OTP85) (2); RNA processing > organelle machinery > RNA modification > C-to-U RNA editing > PPR-type RNA editing factor activities > RNA editing factor (OTP86) (2); RNA processing > organelle machinery > RNA modification > C-to-U RNA editing > PPR-type RNA editing factor activities > RNA editing factor (ECD1) (2); RNA processing > organelle machinery > RNA modification > C-to-U RNA editing > PPR-type RNA editing factor activities > RNA editing factor (OTP90) (1); RNA processing > organelle machinery > RNA modification > C-to-U RNA editing > PPR-type RNA editing factor activities > RNA editing factor (PPME) (2); RNA processing > organelle machinery > RNA modification > C-to-U RNA editing > PPR-type RNA editing factor activities > RNA editing factor (DOT4) (2); RNA processing > organelle machinery > RNA modification > C-to-U RNA editing > PPR-type RNA editing factor activities > RNA editing factor (MEF8-group) (2); RNA processing > organelle machinery > RNA modification > C-to-U RNA editing > PPR-type RNA editing factor activities > RNA editing factor (PDM2) (2); RNA processing > organelle machinery > RNA modification > C-to-U RNA editing > PPR-type RNA editing factor activities > RNA editing factor (CWM1) (2); RNA processing > organelle machinery > RNA modification > C-to-U RNA editing > PPR-type RNA editing factor activities > RNA editing factor (CRR2) (2); RNA processing > organelle machinery > RNA modification > C-to-U RNA editing > PPR-type RNA editing factor activities > RNA editing factor (COD1) (1); RNA processing > organelle machinery > RNA modification > C-to-U RNA editing > PPR-type RNA editing factor activities > RNA editing factor (PGN) (2); RNA processing > organelle machinery > RNA modification > C-to-U RNA editing > PPR-type RNA editing factor activities > RNA editing factor (MEF9) (2); RNA processing > organelle machinery > RNA modification > C-to-U RNA editing > PPR-type RNA editing factor activities > RNA editing factor (MEF10) (1); RNA processing > organelle machinery > RNA modification > C-to-U RNA editing > PPR-type RNA editing factor activities > RNA editing factor (MEF11) (1)
